L-methionine biosynthesis via de novo pathway in Chitinophaga caeni

Class: Amino-acid biosynthesis. Proteins placed by automatic annotation (unreviewed entries).

Sub-pathway: L-homocysteine from O-succinyl-L-homoserine
Step 1 of 1. Genes: metZ (COR50_15340, A0A291QX44)
  O-succinyl-L-homoserine + hydrogen sulfide = L-homocysteine + succinate [RHEA:27826]

Sub-pathway: L-homoserine from L-aspartate
Step 1 of 3: aspartate kinase (EC 2.7.2.4). Genes: COR50_00705 (A0A291QPF0), COR50_15730 (A0A291QX87)
  L-aspartate + ATP = 4-phospho-L-aspartate + ADP [RHEA:23776]
Step 1 of 3: aspartate kinase (EC 2.7.2.4); homoserine dehydrogenase (EC 1.1.1.3). Genes: COR50_15810 (A0A291QX24)
  L-aspartate + ATP = 4-phospho-L-aspartate + ADP [RHEA:23776]
  L-homoserine + NAD(+) = L-aspartate 4-semialdehyde + NADH + H(+) [RHEA:15757]
  L-homoserine + NADP(+) = L-aspartate 4-semialdehyde + NADPH + H(+) [RHEA:15761]
Step 2 of 3: aspartate-semialdehyde dehydrogenase (EC 1.2.1.11). Genes: asd (COR50_03925, A0A291QQW4)
  L-aspartate 4-semialdehyde + phosphate + NADP(+) = 4-phospho-L-aspartate + NADPH + H(+) [RHEA:24284]
Step 3 of 3: homoserine dehydrogenase (EC 1.1.1.3). Genes: COR50_21250 (A0A291QZP7)
  L-homoserine + NADP(+) = L-aspartate 4-semialdehyde + NADPH + H(+) [RHEA:15761]

Sub-pathway: L-methionine from L-homocysteine (MetH route)
Step 1 of 1: methionine synthase (EC 2.1.1.13). Genes: COR50_06040 (A0A291QS33)
  (6S)-5-methyl-5,6,7,8-tetrahydrofolate + L-homocysteine = (6S)-5,6,7,8-tetrahydrofolate + L-methionine [RHEA:11172]

Sub-pathway: O-acetyl-L-homoserine from L-homoserine
Step 1 of 1: homoserine O-acetyltransferase (EC 2.3.1.31). Genes: metX (COR50_15355, A0A291QWW8)
  L-homoserine + acetyl-CoA = O-acetyl-L-homoserine + CoA [RHEA:13701]
